TCA cycle in Cyclonatronum proteinivorum Omega

Genome GCF_003353065.1 (Other_Bacteria); 12 of 16 orthologous groups present.

- GltA, Citrate synthase (COG0372; EC 2.3.3.16): CYPRO_RS14285 (WP_114985260.1, 386 aa)
- AcnA, Aconitase A (COG1048; EC 4.2.1.3): CYPRO_RS02450 (WP_114985666.1, 904 aa)
- IcdM, Isocitrate dehydrogenase (COG2838; EC 1.1.1.42): CYPRO_RS08595 (WP_114984228.1, 742 aa)
- LeuB, Isocitrate dehydrogenase (COG0473; EC 1.1.1.42): CYPRO_RS07695 (WP_114984061.1, 333 aa)
- SucA, 2-oxoglutarate dehydrogenase complex, dehydrogenase (E1) component (COG0567; EC 1.2.4.2): CYPRO_RS13020 (WP_114985027.1, 1226 aa)
- SucD, Succinyl-CoA synthetase, alpha subunit (COG0074; EC 6.2.1.5): CYPRO_RS09545 (WP_114984400.1, 289 aa)
- SucC, Succinyl-CoA synthetase, beta subunit (COG0045; EC 6.2.1.5): CYPRO_RS03855 (WP_114983370.1, 401 aa)
- SdhA, Succinate dehydrogenase, flavoprotein subunit (COG1053; EC 1.3.5.1): CYPRO_RS04450 (WP_114983471.1, 646 aa)
- SdhB/FrdB, Succinate dehydrogenase, Fe-S protein subunit (COG0479; EC 1.3.5.1): CYPRO_RS04455 (WP_114983472.1, 251 aa)
- FumC, Fumarase hydratase, class II (COG0114; EC 4.2.1.2): CYPRO_RS06965 (WP_114983928.1, 466 aa)
- Mdh, Malate dehydrogenase (COG0039; EC 1.1.1.37): CYPRO_RS00355 (WP_114982604.1, 317 aa)
- AllD, Malate dehydrogenase (COG2055; EC 1.1.1.37): CYPRO_RS12030 (WP_164682748.1, 332 aa)
Not found in this genome: AcnB (COG1049), Icd (COG0538), TtdA (COG1951), FumA (COG1838)
